MapMan bin: Chromatin organisation > DNA methylation > RNA-directed DNA methylation (RdDM) pathway > RNA polymerase-IV-positioning factor (SHH)
Species: Carpinus fangiana
Database: MapMan bin assignment (PLAZA 5.0)
Identifier: 12.5.1.7
Parent bin: Chromatin organisation > DNA methylation > RNA-directed DNA methylation (RdDM) pathway

Genes assigned to this bin (2):
- Cfa003655
- Cfa013383
